Organism: Brassica napus
Source: MapMan bin assignment (PLAZA 5.0)

Genes assigned to this bin (2):
- A07p32520
- C06p38660

MapMan bin: DNA damage response > DNA repair polymerase activities > DNA polymerase zeta heterodimer > catalytic subunit REV3
Identifier: 14.2.6.1
Parent bin: DNA damage response > DNA repair polymerase activities > DNA polymerase zeta heterodimer
